Organism: Echinococcus multilocularis. Proteins placed by automatic annotation (unreviewed entries).

Member: fructose-bisphosphatase (EC 3.1.3.11). Genes: EmuJ_000261600 (A0A087W2S3)
  beta-D-fructose 1,6-bisphosphate + H2O = beta-D-fructose 6-phosphate + phosphate [RHEA:11064]
Member: triose-phosphate isomerase (EC 5.3.1.1). Genes: EmuJ_000416400 (A0A068XX27)
  D-glyceraldehyde 3-phosphate = dihydroxyacetone phosphate [RHEA:18585]

Pathway: gluconeogenesis (carbohydrate biosynthesis) in Echinococcus multilocularis.
